L-lysine degradation via saccharopine pathway in Zhouia amylolytica AD3

Class: Amino-acid degradation. Proteins placed by automatic annotation (unreviewed entries).

Sub-pathway: glutaryl-CoA from L-lysine
Step 6 of 6: dihydrolipoyllysine-residue succinyltransferase (EC 2.3.1.61). Genes: P278_23850 (W2UM83)
  N(6)-[(R)-dihydrolipoyl]-L-lysyl-[protein] + succinyl-CoA = N(6)-[(R)-S(8)-succinyldihydrolipoyl]-L-lysyl-[protein] + CoA [RHEA:15213]
